Organism: Holdemanella biformis DSM 3989. Proteins placed by automatic annotation (unreviewed entries).

Sub-pathway: D-galactose 6-phosphate and beta-D-glucose from lactose 6-phosphate
Step 1 of 1: 6-phospho-beta-galactosidase (EC 3.2.1.85). Genes: lacG (EUBIFOR_02008, B7CCT0)
  a 6-phospho-beta-D-galactoside + H2O = D-galactose 6-phosphate + an alcohol [RHEA:24568]

Pathway: lactose degradation (carbohydrate metabolism) in Holdemanella biformis DSM 3989.
